# Sub1
Organism: Mus musculus (translated from human by orthology)
Identifier: P11031
Protein name: Activated RNA polymerase II transcriptional coactivator p15

Regulation collected from pathway and interaction resources:
1. Csnk2a1 (Casein kinase II subunit alpha) acts on Sub1 [HPRD, HPRD-phos, IntAct, PhosphoPoint, PhosphoSite, SPIKE, iPTMnet, phosphoELM; PMID 18669648, 19651622, 20068231, 7809103, 22113938]
2. Signalling regulators without a cited paper, each activates Sub1: Clk2 [PhosphoNetworks, Wang]
3. Signalling regulators without a cited paper, each acts on Sub1: Csnk2a2 [HPRD, PhosphoSite, phosphoELM]
4. Phosphorylation at Ser9 by Csnk2a1 [HPRD, KEA, PhosphoSite; PMID 7809103]
5. Phosphorylation at Ser10 by Csnk2a1 [HPRD, KEA, PhosphoSite; PMID 7809103]
6. Phosphorylation at Ser11 by Csnk2a1 [PhosphoSite, phosphoELM]; Csnk2a2 [PhosphoSite, phosphoELM]
7. Phosphorylation at Ser12 by Csnk2a1 [HPRD, KEA, PhosphoSite, phosphoELM; PMID 18669648, 20068231, 7809103]
8. Phosphorylation at Ser13 by Csnk2a1 [HPRD, KEA, PhosphoSite, phosphoELM; PMID 18669648, 20068231, 7809103]; Csnk2a2 [HPRD, PhosphoSite, phosphoELM]
9. Phosphorylation at Ser15 by Csnk2a1 [HPRD, KEA, PhosphoSite, phosphoELM; PMID 18669648, 20068231, 7809103]; Csnk2a2 [HPRD, PhosphoSite, phosphoELM]
10. Phosphorylation at Ser17 by Csnk2a1 [HPRD, KEA, PhosphoSite, phosphoELM; PMID 18669648, 19651622, 20068231, 7809103]; Csnk2a2 [HPRD, PhosphoSite, phosphoELM]
11. Phosphorylation at Ser19 by Csnk2a1 [HPRD, KEA, PhosphoSite, phosphoELM; PMID 18669648, 19651622, 20068231, 7809103]; Csnk2a2 [HPRD, PhosphoSite, phosphoELM]
12. Binding partners, no direction known: Cstf2 [HPRD, SPIKE; PMID 11389848, 17145710]; Ep300 [BioGRID, HINT, HPRD; PMID 11279157, 19570987]; Hnf4a [HPRD, SPIKE; PMID 11741883]; Sub1 [BioGRID, DIP, HINT, HPRD, HuRI, IntAct, Lit-BM-17; PMID 9360603, 16415882, 15654739, 25739870, 32202774, 34534740, 25416956, 32296183]